Organism: Homo sapiens

Components:
1. CLIC2 (Chloride intracellular channel protein 2, UniProt O15247)
2. CLIC6 (Chloride intracellular channel protein 6, UniProt Q96NY7)
3. CLIC5 (Chloride intracellular channel protein 5, UniProt Q9NZA1)

hu.MAP: huMAP3_14908.1
Evidence: machine learning method evidence used in automatic assertion (ECO:0008004)

Complex: Predicted complex CLIC2-CLIC5-CLIC6
Complex Portal accession: CPX-22660